Caprolactam degradation - Aequoribacter fuscus
KEGG pathway afus00930
Organism: Aequoribacter fuscus (Prokaryotes > Bacteria > other Gammaproteobacteria > Aequoribacter)
Derived from the reference map by orthology, which does not show that the pathway is active here.
Class: Metabolism > Xenobiotics biodegradation and metabolism

Reactions:
* 5-Carboxy-2-pentenoyl-CoA => (3S)-3-Hydroxyadipyl-CoA. 5-Carboxy-2-pentenoyl-CoA + H2O <=> (3S)-3-Hydroxyadipyl-CoA (R06942, EC 4.2.1.17). Catalysed by 3-hydroxyacyl-CoA dehydrogenase / enoyl-CoA hydratase / 3-hydroxybutyryl-CoA epimerase: EYZ66_09920.
* (3S)-3-Hydroxyadipyl-CoA => 3-Oxoadipyl-CoA. (3S)-3-Hydroxyadipyl-CoA + NAD+ <=> 3-Oxoadipyl-CoA + NADH + H+ (R06941, EC 1.1.1.35). Catalysed by 3-hydroxyacyl-CoA dehydrogenase / enoyl-CoA hydratase / 3-hydroxybutyryl-CoA epimerase: EYZ66_09920.
